16S rRNA modification in Methanimicrococcus sp. Es2

Genome GCF_032594435.1 (Euryarchaeota); 5 of 16 orthologous groups present.

- RsmA, 16S rRNA A1518 and A1519 N6-dimethyltransferase RsmA/KsgA/DIM1 (COG0030; EC 2.1.1.182): MmiEs2_RS04845 (WP_316558758.1, 274 aa), MmiEs2_RS05100 (WP_316558802.1, 295 aa)
- Nop10, rRNA maturation protein Nop10 (COG2260): MmiEs2_RS01055 (WP_316559591.1, 57 aa)
- Tsr3, rRNA processing protein Tsr3, pseudoU aminocarboxypropyltransferase (COG2042; EC 2.5.1.-): MmiEs2_RS03405 (WP_316560030.1, 202 aa)
- GAR1, rRNA processing protein Gar1 (COG3277): MmiEs2_RS04390 (WP_316560201.1, 83 aa)
- RlmE, 16S rRNA U1369 methylase RlmE/FtsJ (COG0293): MmiEs2_RS04105 (WP_316560155.1, 309 aa)
Not found in this genome: RsmB (COG0144), RsmC (COG2813), RsmD (COG0742), RsmE (COG1385), RsmG (COG0357), RmsH (COG0275), RsmI (COG0313), RimM (COG0806), RsuA (COG1187), IMP4 (COG2136), YbeY (COG0319)
